Ribosome 50S subunit in Thalassomonas viridans XOM25

Genome GCF_000948985.2 (Gammaproteobacteria); 30 of 33 orthologous groups present.

- RplA, Ribosomal protein L1 (COG0081): SG34_RS01815 (WP_044842185.1, 231 aa)
- RplB, Ribosomal protein L2 (COG0090): SG34_RS01950 (WP_044841778.1, 274 aa)
- RplC, Ribosomal protein L3 (COG0087): SG34_RS01935 (WP_044841781.1, 212 aa)
- RplD, Ribosomal protein L4 (COG0088): SG34_RS01940 (WP_044841780.1, 201 aa)
- RplE, Ribosomal protein L5 (COG0094): SG34_RS01995 (WP_044841772.1, 179 aa)
- RplF, Ribosomal protein L6P/L9E (COG0097): SG34_RS02010 (WP_044841769.1, 177 aa)
- RplI, Ribosomal protein L9 (COG0359): SG34_RS24870 (WP_044837996.1, 150 aa)
- RplJ, Ribosomal protein L10 (COG0244): SG34_RS01820 (WP_044842186.1, 164 aa)
- RplK, Ribosomal protein L11 (COG0080): SG34_RS01810 (WP_044836289.1, 142 aa)
- RplL, Ribosomal protein L7/L12 (COG0222): SG34_RS01825 (WP_044842187.1, 122 aa)
- RplM, Ribosomal protein L13 (COG0102): SG34_RS04185 (WP_044838628.1, 142 aa)
- RplN, Ribosomal protein L14 (COG0093): SG34_RS01985 (WP_044841799.1, 122 aa)
- RplO, Ribosomal protein L15 (COG0200): SG34_RS02030 (WP_044841767.1, 144 aa)
- RplP, Ribosomal protein L16/L10AE (COG0197): SG34_RS01970 (WP_044841776.1, 137 aa)
- RplQ, Ribosomal protein L17 (COG0203): SG34_RS02065 (WP_044841763.1, 135 aa)
- RplR, Ribosomal protein L18 (COG0256): SG34_RS02015 (WP_044833205.1, 117 aa)
- RplS, Ribosomal protein L19 (COG0335): SG34_RS06230 (WP_044839471.1, 117 aa)
- RplT, Ribosomal protein L20 (COG0292): SG34_RS16230 (WP_044834848.1, 118 aa)
- RplU, Ribosomal protein L21 (COG0261): SG34_RS27075 (WP_044841223.1, 103 aa)
- RplV, Ribosomal protein L22 (COG0091): SG34_RS01960 (WP_044833193.1, 110 aa)
- RplW, Ribosomal protein L23 (COG0089): SG34_RS01945 (WP_044841779.1, 100 aa)
- RplX, Ribosomal protein L24 (COG0198): SG34_RS01990 (WP_044841773.1, 103 aa)
- RplY, Ribosomal protein L25 (general stress protein Ctc) (COG1825): SG34_RS08385 (WP_044839328.1, 205 aa)
- RpmA, Ribosomal protein L27 (COG0211): SG34_RS27070 (WP_044841224.1, 85 aa)
- RpmC, Ribosomal protein L29 (COG0255): SG34_RS01975 (WP_044841775.1, 63 aa)
- RpmD, Ribosomal protein L30/L7E (COG1841): SG34_RS02025 (WP_084692760.1, 59 aa)
- RpmE, Ribosomal protein L31 (COG0254): SG34_RS25875 (WP_084723869.1, 70 aa)
- RpmF, Ribosomal protein L32 (COG0333): SG34_RS12515 (WP_084692570.1, 56 aa)
- RpmI, Ribosomal protein L35 (COG0291): SG34_RS16235 (WP_044834847.1, 64 aa)
- RpmJ, Ribosomal protein L36 (COG0257): SG34_RS02040 (WP_084692761.1, 38 aa)
Not found in this genome: RpmB (COG0227), RpmG (COG0267), RpmH (COG0230)
